Target: Thada
Organism: Rattus norvegicus (translated from human by orthology)
Identifier: D3ZVT2

Regulation collected from pathway and interaction resources:
Foxa1 regulates transcription of Thada [PAZAR, ReMap, DoRothEA confidence B; PMID 21572391]
Foxp3 regulates transcription of Thada [HTRIdb; PMID 20554955]